Organism: Spirosoma taeanense. Proteins placed by automatic annotation (unreviewed entries).

Other members. Genes: HNV11_22745 (A0A6M5YDA2)

Pathway: alginate biosynthesis (glycan biosynthesis) in Spirosoma taeanense.
